Organism: Homo sapiens

Predicted complexes listed under this subunit:
1. [this subunit], TMEM11, AGTR1 [hu.MAP3]

Subunit: CD8B